# Histidine metabolism - Kosakonia styphnolobii
KEGG pathway ksy00340
Organism: Kosakonia styphnolobii (Prokaryotes > Bacteria > Enterobacteria > Kosakonia)
Genes are placed on KEGG's reference pathway by orthology. The organism may not use every step.
Only part of this genome's gene assignments is listed here.
Class: Metabolism > Amino acid metabolism

Histidine biosynthesis, PRPP => histidine (module M00026, complete in this genome)
1. 5-Phospho-alpha-D-ribose 1-diphosphate <=> 1-(5-Phospho-D-ribosyl)-ATP. Reaction R01071.
2. 1-(5-Phospho-D-ribosyl)-ATP => Phosphoribosyl-AMP. Reaction R04035.
3. Phosphoribosyl-AMP => 5-(5-Phospho-D-ribosylaminoformimino)-1-(5-phosphoribosyl)-imidazole-4-carboxamide. Reaction R04037.
4. 5-(5-Phospho-D-ribosylaminoformimino)-1-(5-phosphoribosyl)-imidazole-4-carboxamide => N-(5'-Phospho-D-1'-ribulosylformimino)-5-amino-1-(5''-phospho-D-ribosyl)-4-imidazolecarboxamide. Reaction R04640.
5. N-(5'-Phospho-D-1'-ribulosylformimino)-5-amino-1-(5''-phospho-D-ribosyl)-4-imidazolecarboxamide => D-erythro-1-(Imidazol-4-yl)glycerol 3-phosphate. Reaction R04558.
6. D-erythro-1-(Imidazol-4-yl)glycerol 3-phosphate => 3-(Imidazol-4-yl)-2-oxopropyl phosphate. D-erythro-1-(Imidazol-4-yl)glycerol 3-phosphate <=> 3-(Imidazol-4-yl)-2-oxopropyl phosphate + H2O (R03457, EC 4.2.1.19). Catalysed by imidazoleglycerol-phosphate dehydratase / histidinol-phosphatase: hisB (Q5705_03625).
7. 3-(Imidazol-4-yl)-2-oxopropyl phosphate <=> L-Histidinol phosphate. L-Histidinol phosphate + 2-Oxoglutarate <=> 3-(Imidazol-4-yl)-2-oxopropyl phosphate + L-Glutamate (R03243, EC 2.6.1.9). Catalysed by histidinol-phosphate aminotransferase: hisC (Q5705_03620).
8. L-Histidinol phosphate => L-Histidinol. L-Histidinol phosphate + H2O <=> L-Histidinol + Orthophosphate (R03013, EC 3.1.3.15). Catalysed by imidazoleglycerol-phosphate dehydratase / histidinol-phosphatase: hisB.
9. L-Histidinol => L-Histidinal. L-Histidinol + NAD+ <=> L-Histidinal + NADH + H+ (R03012, EC 1.1.1.23). Catalysed by histidinol dehydrogenase: hisD (Q5705_03615).
10. L-Histidinal => L-Histidine. L-Histidinal + H2O + NAD+ <=> L-Histidine + NADH + H+ (R01163, EC 1.1.1.23). Catalysed by histidinol dehydrogenase: hisD.

Further reactions
  L-Histidine => Urocanate. L-Histidine <=> Urocanate + Ammonia (R01168, EC 4.3.1.3). Catalysed by histidine ammonia-lyase: hutH (Q5705_04950).
  Urocanate => 4-Imidazolone-5-propanoate. 4-Imidazolone-5-propanoate <=> Urocanate + H2O (R02914, EC 4.2.1.49). Catalysed by urocanate hydratase: hutU (Q5705_04955).
  L-Glutamate + L-Cysteine => gamma-L-Glutamyl-L-cysteine. ATP + L-Glutamate + L-Cysteine <=> ADP + Orthophosphate + gamma-L-Glutamyl-L-cysteine (R00894, EC 6.3.2.2). Catalysed by glutamate---cysteine ligase: gshA (Q5705_17695).

Modules complete in this genome
  Histidine biosynthesis, PRPP => histidine (M00026)
